1,6-anhydro-N-acetylmuramate degradation in Adhaeribacter aerolatus

Class: Amino-sugar metabolism. Proteins placed by automatic annotation (unreviewed entries).

Member: anhydro-N-acetylmuramic acid kinase (EC 2.7.1.170). Genes: anmK (AAE02nite_50100, A0A512B5V0)
  1,6-anhydro-N-acetyl-beta-muramate + ATP + H2O = N-acetyl-D-muramate 6-phosphate + ADP + H(+) [RHEA:24952]
